Peptidoglycan biosynthesis in Pontibacillus yanchengensis Y32

Class: Cell wall biogenesis. Proteins placed by automatic annotation (unreviewed entries).

Member: D-alanine--D-alanine ligase (EC 6.3.2.4). Genes: ddl (N782_18565, A0A0A2TBQ3), ddl (N782_05600, A0A0A2TVS8)
  2 D-alanine + ATP = D-alanyl-D-alanine + ADP + phosphate + H(+) [RHEA:11224]
Member: UDP-N-acetylmuramate dehydrogenase (EC 1.3.1.98). Genes: murB (N782_05460, A0A0A2TGS9)
  UDP-N-acetyl-alpha-D-muramate + NADP(+) = UDP-N-acetyl-3-O-(1-carboxyvinyl)-alpha-D-glucosamine + NADPH + H(+) [RHEA:12248]
Member: glutamate racemase (EC 5.1.1.3). Genes: murI (N782_21060, A0A0A2TIH3)
  L-glutamate = D-glutamate [RHEA:12813]
Member: UDP-N-acetylmuramoyl-L-alanine--D-glutamate ligase (EC 6.3.2.9). Genes: murD (N782_05865, A0A0A2TT51)
  UDP-N-acetyl-alpha-D-muramoyl-L-alanine + D-glutamate + ATP = UDP-N-acetyl-alpha-D-muramoyl-L-alanyl-D-glutamate + ADP + phosphate + H(+) [RHEA:16429]
Member: UDP-N-acetylglucosamine 1-carboxyvinyltransferase (EC 2.5.1.7). Genes: murA (N782_16300, A0A0A2TBL2), murA (N782_08855, A0A0A2TY00)
  phosphoenolpyruvate + UDP-N-acetyl-alpha-D-glucosamine = UDP-N-acetyl-3-O-(1-carboxyvinyl)-alpha-D-glucosamine + phosphate [RHEA:18681]
Member: UDP-N-acetylmuramate--L-alanine ligase (EC 6.3.2.8). Genes: murC (N782_03350, A0A0A2TWL3)
  UDP-N-acetyl-alpha-D-muramate + L-alanine + ATP = UDP-N-acetyl-alpha-D-muramoyl-L-alanine + ADP + phosphate + H(+) [RHEA:23372]
Member: UDP-N-acetylmuramoyl-L-alanyl-D-glutamate--2,6-diaminopimelate ligase (EC 6.3.2.13). Genes: murE (N782_17655, A0A0A2TC44), murE (N782_05880, A0A0A2TDE3)
  UDP-N-acetyl-alpha-D-muramoyl-L-alanyl-D-glutamate + meso-2,6-diaminopimelate + ATP = UDP-N-acetyl-alpha-D-muramoyl-L-alanyl-gamma-D-glutamyl-meso-2,6-diaminopimelate + ADP + phosphate + H(+) [RHEA:23676]
Member: UDP-N-acetylmuramoyl-tripeptide--D-alanyl-D-alanine ligase (EC 6.3.2.10). Genes: murF (N782_05875, A0A0A2T9G3)
  D-alanyl-D-alanine + UDP-N-acetyl-alpha-D-muramoyl-L-alanyl-gamma-D-glutamyl-meso-2,6-diaminopimelate + ATP = UDP-N-acetyl-alpha-D-muramoyl-L-alanyl-gamma-D-glutamyl-meso-2,6-diaminopimeloyl-D-alanyl-D-alanine + ADP + phosphate + H(+) [RHEA:28374]
Member: phospho-N-acetylmuramoyl-pentapeptide-transferase (EC 2.7.8.13). Genes: mraY (N782_05870, A0A0A2TEC1)
  UDP-N-acetyl-alpha-D-muramoyl-L-alanyl-gamma-D-glutamyl-meso-2,6-diaminopimeloyl-D-alanyl-D-alanine + di-trans,octa-cis-undecaprenyl phosphate = di-trans,octa-cis-undecaprenyl diphospho-N-acetyl-alpha-D-muramoyl-L-alanyl-D-glutamyl-meso-2,6-diaminopimeloyl-D-alanyl-D-alanine + UMP [RHEA:28386]
Member: undecaprenyldiphospho-muramoylpentapeptide beta-N-acetylglucosaminyltransferase (EC 2.4.1.227). Genes: murG (N782_19780, A0A0A2T796)
  di-trans,octa-cis-undecaprenyl diphospho-N-acetyl-alpha-D-muramoyl-L-alanyl-D-glutamyl-meso-2,6-diaminopimeloyl-D-alanyl-D-alanine + UDP-N-acetyl-alpha-D-glucosamine = di-trans,octa-cis-undecaprenyl diphospho-[N-acetyl-alpha-D-glucosaminyl-(1->4)]-N-acetyl-alpha-D-muramoyl-L-alanyl-D-glutamyl-meso-2,6-diaminopimeloyl-D-alanyl-D-alanine + UDP + H(+) [RHEA:31227]
Other members. Genes: N782_04155 (A0A0A2T5U6), N782_13690 (A0A0A2T9E1), N782_05885 (A0A0A2TA70), N782_08720 (A0A0A2TAY6), N782_02510 (A0A0A2TDZ8), N782_00755 (A0A0A2TKJ7), N782_05890 (A0A0A2TT54), N782_06995 (A0A0A2TVC6)
